# Vesicle trafficking > vesicle tethering > HOPS/CORVET tethering complexes

Organism: Solanum tuberosum
Source: MapMan bin assignment (Mercator4 v7, UniTato)

Vesicle trafficking > vesicle tethering > HOPS/CORVET tethering complexes > component *(VPS11) (1):
Soltu.DM.06G020300

Vesicle trafficking > vesicle tethering > HOPS/CORVET tethering complexes > component *(VPS16/VCL1) (1):
Soltu.DM.07G022160

Vesicle trafficking > vesicle tethering > HOPS/CORVET tethering complexes > component *(VPS18) (9):
Soltu.DM.05G011600 Soltu.DM.06G005390 Soltu.DM.06G005370 Soltu.DM.05G011560 Soltu.DM.05G011580 Sotub06g010910 Soltu.DM.06G005410 Soltu.DM.06G005420 Soltu.DM.05G011590

Vesicle trafficking > vesicle tethering > HOPS/CORVET tethering complexes > component *(VPS33) (1):
- Soltu.DM.05G026310

Vesicle trafficking > vesicle tethering > HOPS/CORVET tethering complexes > HOPS-specific component *(VPS39) (2):
- Soltu.DM.02G025090
- Soltu.DM.07G022690

22 > 7 > 9 > 6 (2):
- Soltu.DM.06G030100
- Soltu.DM.11G020980

Vesicle trafficking > vesicle tethering > HOPS/CORVET tethering complexes > CORVET-specific component *(VPS3) (3):
- Soltu.DM.03G005360
- Soltu.DM.03G005370
- Soltu.DM.05G011630

Vesicle trafficking > vesicle tethering > HOPS/CORVET tethering complexes > CORVET-specific component *(VPS8) (1):
- Soltu.DM.05G018670

Identifier: 22.7.9
Parent bin: Vesicle trafficking > vesicle tethering
Child terms with annotated genes: Vesicle trafficking > vesicle tethering > HOPS/CORVET tethering complexes > component *(VPS11) (1); Vesicle trafficking > vesicle tethering > HOPS/CORVET tethering complexes > component *(VPS16/VCL1) (1); Vesicle trafficking > vesicle tethering > HOPS/CORVET tethering complexes > component *(VPS18) (9); Vesicle trafficking > vesicle tethering > HOPS/CORVET tethering complexes > component *(VPS33) (1); Vesicle trafficking > vesicle tethering > HOPS/CORVET tethering complexes > HOPS-specific component *(VPS39) (2); 22 > 7 > 9 > 6 (2); Vesicle trafficking > vesicle tethering > HOPS/CORVET tethering complexes > CORVET-specific component *(VPS3) (3); Vesicle trafficking > vesicle tethering > HOPS/CORVET tethering complexes > CORVET-specific component *(VPS8) (1)
